Organism: Methyloligella halotolerans. Proteins placed by automatic annotation (unreviewed entries).

Sub-pathway: FMN from riboflavin (ATP route)
Step 1 of 1: riboflavin kinase (EC 2.7.1.26); FAD synthase (EC 2.7.7.2). Genes: A7A08_01948 (A0A1E2RYA5)
  riboflavin + ATP = FMN + ADP + H(+) [RHEA:14357]
  FMN + ATP + H(+) = FAD + diphosphate [RHEA:17237]

Pathway: FMN biosynthesis (cofactor biosynthesis) in Methyloligella halotolerans.
